# beta-Lactam resistance - Corynebacterium uterequi
KEGG pathway cut01501
Organism: Corynebacterium uterequi (Prokaryotes > Bacteria > Actinomycetota > Corynebacterium)
Genes are placed on KEGG's reference pathway by orthology. The organism may not use every step.
Class: Human Diseases > Drug resistance: antimicrobial

Interactions and regulation (reference wiring, genes placed by orthology)
beta-Lactam antibiotics inhibits ftsI and CUTER_10070 [abcA].

Genes
CUTER_10175: beta-glucosidase-like glycosyl hydrolase [K01207; EC 3.2.1.52]
CUTER_10070: ABC-type multidrug transport system, ATPase and permease component [K18104; EC 7.6.2.2]
ftsI (CUTER_07375): cell division protein FtsI/penicillin-binding protein 2 [K03587; EC 3.4.16.4]
